Cortisol synthesis and secretion - Lynx rufus (bobcat)
KEGG pathway lruf04927
Organism: Lynx rufus (bobcat) (Eukaryotes > Animals > Mammals > Carnivora)
Genes are placed on KEGG's reference pathway by orthology. The organism may not use every step.
Class: Organismal Systems > Endocrine system

## Interactions and regulation (reference wiring, genes placed by orthology)
- MC2R binds MRAP.
- POMC activates MC2R.
- MC2R activates GNAS/124503255 [GNAS].
- GNAS/124503255 [GNAS] activates ADCY1 group (ADCY1, ADCY2, ADCY3, ADCY4, ADCY5, ADCY6, ADCY7, ADCY8, ADCY9).
- ADCY1 group activates 3',5'-Cyclic AMP.
- 3',5'-Cyclic AMP activates PRKACB/PRKACA.
- PRKACB/PRKACA inhibits KCNK2.
- PRKACB/PRKACA activates NR5A1, NR4A1, SP1, PBX1 and CREB1 group (CREB1, ATF2, ATF4, CREB3, CREB3L1, CREB3L4, CREB3L2, CREB3L3, CREB5, ATF6B).
- NR5A1 induces expression of 124507499 [CYP11B1]/124507515 [CYP11B1], 124507106 [CYP17A], STAR and NCEH1.
- KCNK2 indirectly activates CACNA1G/CACNA1H/CACNA1I.
- CREB1 group induces expression of STAR, 124507499 [CYP11B1]/124507515 [CYP11B1], 124507106 [CYP17A] and NCEH1.
- PBX1 induces expression of 124507499 [CYP11B1]/124507515 [CYP11B1], 124507106 [CYP17A], STAR and NCEH1.
- SP1 induces expression of 124507499 [CYP11B1]/124507515 [CYP11B1], 124507106 [CYP17A], STAR and NCEH1.
- NR4A1 induces expression of 124507499 [CYP11B1]/124507515 [CYP11B1], 124507106 [CYP17A], STAR and NCEH1.
- AGT activates AGTR1.
- AGTR1 activates GNA11/124528694 [GNAQ].
- GNA11/124528694 [GNAQ] activates PLCB4 group (PLCB4, PLCB1, PLCB3, PLCB2).
- GNA11/124528694 [GNAQ] indirectly inhibits KCNK2.
- PLCB4 group activates D-myo-Inositol 1,4,5-trisphosphate.
- D-myo-Inositol 1,4,5-trisphosphate activates ITPR1/ITPR2/ITPR3.
- NR0B1 inhibits NR5A1.
- Calcium cation inhibits KCNK2.

## Genes
- 124514119: 3beta-hydroxy-Delta5-steroid dehydrogenase / steroid Delta-isomerase [K00070; EC 1.1.1.145, 5.3.3.1]
- 124507499: steroid 11beta-monooxygenase [K00497; EC 1.14.15.4]
- 124507515: steroid 11beta-monooxygenase [K00497; EC 1.14.15.4]
- 124508027: cholesterol monooxygenase (side-chain-cleaving) [K00498; EC 1.14.15.6]
- 124507106: steroid 17alpha-monooxygenase / 17alpha-hydroxyprogesterone deacetylase [K00512; EC 1.14.14.19, 1.14.14.32]
- 124528377: steroid 21-monooxygenase [K00513; EC 1.14.14.16]
- AGTR1 (124526985): angiotensin II receptor type 1 [K04166]
- MC2R (124519783): melanocortin 2 receptor [K04200]
- PRKACB (124514583): cAMP-dependent protein kinase catalytic subunit beta isoform X1 [K04345; EC 2.7.11.11]
- PRKACA (124524048): cAMP-dependent protein kinase catalytic subunit alpha isoform X1 [K04345; EC 2.7.11.11]
- ATF4 (124502100): cyclic AMP-dependent transcription factor ATF-4 [K04374]
- ATF2 (124514138): cyclic AMP-dependent transcription factor ATF-2 [K04450]
- NR4A1 (124502336): nuclear receptor subfamily 4 group A member 1 [K04465]
- GNAS (124503012): guanine nucleotide-binding protein G(s) subunit alpha [K04632]
- 124503255: guanine nucleotide-binding protein G(s) subunit alpha [K04632]
- 124528694: guanine nucleotide-binding protein G(q) subunit alpha [K04634]
- GNA11 (124524235): guanine nucleotide-binding protein subunit alpha-11 [K04635]
- SP1 (124502539): transcription factor Sp1 isoform X1 [K04684]
- CACNA1C (124501399): voltage-dependent calcium channel L type alpha-1C [K04850]
- CACNA1D (124522821): voltage-dependent calcium channel L type alpha-1D [K04851]
- CACNA1F (124509536): voltage-dependent calcium channel L type alpha-1F [K04853]
- CACNA1G (124512871): voltage-dependent calcium channel T type alpha-1G [K04854]
- CACNA1H (124525517): voltage-dependent calcium channel T type alpha-1H [K04855]
- CACNA1I (124501631): voltage-dependent calcium channel T type alpha-1I [K04856]
- CACNA1S (124510409): voltage-dependent calcium channel L type alpha-1S [K04857]
- KCNA4 (124505838): potassium voltage-gated channel Shaker-related subfamily A member 4 [K04877]
- KCNK2 (124510125): potassium channel subfamily K member 2 [K04913]
- KCNK3 (124503002): potassium channel subfamily K member 3 [K04914]
- ITPR1 (124522957): inositol 1,4,5-triphosphate receptor type 1 [K04958]
- ITPR2 (124501326): inositol 1,4,5-triphosphate receptor type 2 [K04959]
- ITPR3 (124528059): inositol 1,4,5-triphosphate receptor type 3 [K04960]
- POMC (124504250): pro-opiomelanocortin [K05228]
- PLCB4 (124503791): phosphatidylinositol phospholipase C, beta [K05858; EC 3.1.4.11]
- PLCB1 (124503878): phosphatidylinositol phospholipase C, beta [K05858; EC 3.1.4.11]
- PLCB3 (124505119): phosphatidylinositol phospholipase C, beta [K05858; EC 3.1.4.11]
- PLCB2 (124508712): phosphatidylinositol phospholipase C, beta [K05858; EC 3.1.4.11]
- CREB1 (124516566): cyclic AMP-responsive element-binding protein 1 [K05870]
- ADCY1 (124524637): adenylate cyclase 1 [K08041; EC 4.6.1.1]
- ADCY2 (124508049): adenylate cyclase 2 [K08042; EC 4.6.1.1]
- ADCY3 (124503617): adenylate cyclase 3 [K08043; EC 4.6.1.1]
- ADCY4 (124508863): adenylate cyclase 4 [K08044; EC 4.6.1.1]
- ADCY5 (124526579): adenylate cyclase 5 [K08045; EC 4.6.1.1]
- ADCY6 (124501854): adenylate cyclase 6 [K08046; EC 4.6.1.1]
- ADCY7 (124511307): adenylate cyclase 7 [K08047; EC 4.6.1.1]
- ADCY8 (124507481): adenylate cyclase 8 [K08048; EC 4.6.1.1]
- ADCY9 (124517827): adenylate cyclase 9 [K08049; EC 4.6.1.1]
- NR5A1 (124526797): steroidogenic factor 1 [K08560]
- NR0B1 (124509307): nuclear receptor subfamily 0 group B member 1 [K08562]
- CREB5 (124524308): cyclic AMP-responsive element-binding protein 5 [K09047]
- CREB3 (124501745): cyclic AMP-responsive element-binding protein 3 [K09048]
- CREB3L1 (124506275): cyclic AMP-responsive element-binding protein 3 [K09048]
- CREB3L4 (124521809): cyclic AMP-responsive element-binding protein 3 [K09048]
- CREB3L2 (124523866): cyclic AMP-responsive element-binding protein 3 [K09048]
- CREB3L3 (124524408): cyclic AMP-responsive element-binding protein 3 [K09048]
- ATF6B (124528650): cyclic AMP-dependent transcription factor ATF-6 beta [K09049]
- PBX1 (124509918): pre-B-cell leukemia transcription factor 1 [K09355]
- AGT (124518614): angiotensinogen-like [K09821]
- LDLR (124524451): low-density lipoprotein receptor isoform X1 [K12473]
- SCARB1 (124522014): scavenger receptor class B member 1 isoform X1 [K13885]
- NCEH1 (124526891): neutral cholesterol ester hydrolase 1 [K14349; EC 3.1.1.-]
- ORAI1 (124518293): calcium release-activated calcium channel protein 1 [K16056]
- STAR (124519985): steroidogenic acute regulatory protein, mitochondrial [K16931]
- MRAP (124526834): melanocortin-2 receptor accessory protein [K22398]
